Nucleotide salvage pathway in Lactobacillus oris PB013 T2 3
Subsystem of AGORA2 Lactobacillus oris PB013 T2 3, a genome-scale metabolic model of Lactobacillus oris PB013 T2 3, version 2.01. It holds 4 reactions and 11 genes.
Reactions are grouped by the subsystem they have in other AGORA2 strains.

reaction | equation | compartment | EC | gene rule | PMID
Adenine Phosphoribosyltransferase | Adenine + 5-Phospho-alpha-D-ribose 1-diphosphate → AMP + Diphosphate | cytoplasm | 2.4.2.7, 2.4.2.8 | HMPREF9265_RS08895 or WP_003714287.1 or N4599_RS00595 or HMPREF9265_RS02370 | -
Guanine Phosphoribosyltransferase | Guanine + 5-Phospho-alpha-D-ribose 1-diphosphate → GMP + Diphosphate | cytoplasm | 2.4.2.22, 2.4.2.7, 2.4.2.8 | HMPREF9265_RS07710 or HMPREF9265_RS06235 | -
Hypoxanthine Phosphoribosyltransferase (Hypoxanthine) | Hypoxanthine + 5-Phospho-alpha-D-ribose 1-diphosphate → IMP + Diphosphate | cytoplasm | 2.4.2.8 | HMPREF9265_RS07710 or HMPREF9265_RS06235 | -
uracil phosphoribosyltransferase | 5-Phospho-alpha-D-ribose 1-diphosphate + uracil → Diphosphate + UMP | cytoplasm | 2.4.2.9 | (upp or HMPREF9265_RS06590 or HMPREF9265_RS02020 or WP_003714588.1 or HMPREF9265_RS05090) and (HMPREF9265_RS06590 or HMPREF9265_RS02020) | -

Genes: HMPREF9265_RS08895, WP_003714287.1, N4599_RS00595, HMPREF9265_RS02370, HMPREF9265_RS07710, HMPREF9265_RS06235, upp, HMPREF9265_RS06590, HMPREF9265_RS02020, WP_003714588.1, HMPREF9265_RS05090